Organism: Xanthomonas cerealis pv. cerealis. Proteins placed by automatic annotation (unreviewed entries).

Sub-pathway: protoheme from protoporphyrin-IX
Step 1 of 1: protoporphyrin ferrochelatase (EC 4.98.1.1); coproporphyrin ferrochelatase (EC 4.99.1.9). Genes: hemH (E4A48_16850, A0A514EGI0)
  heme b + 2 H(+) = protoporphyrin IX + Fe(2+) [RHEA:22584]
  Fe-coproporphyrin III + 2 H(+) = coproporphyrin III + Fe(2+) [RHEA:49572]

Not placed at a step:
Other members. Genes: E4A48_16225 (A0A514EGB5)

Pathway: protoheme biosynthesis (porphyrin-containing compound metabolism) in Xanthomonas cerealis pv. cerealis.
